Pathway: O-Antigen nucleotide sugar biosynthesis - Paracoccus qomolangmaensis
KEGG pathway pqo00541
Organism: Paracoccus qomolangmaensis (Prokaryotes > Bacteria > Alphaproteobacteria > Paracoccus)
The steps and any description are KEGG's general ones. This genome's genes are matched to them by orthology.
Only part of this genome's gene assignments is listed here.
Class: Metabolism > Glycan biosynthesis and metabolism

Reactions:
- dTDP-glucose => dTDP-4-oxo-6-deoxy-D-glucose. dTDP-glucose <=> dTDP-4-oxo-6-deoxy-D-glucose + H2O (R06513, EC 4.2.1.46). Catalysed by dTDP-glucose 4,6-dehydratase: rfbB (PXD02_14630).
- N-Acetyl-alpha-D-glucosamine 1-phosphate => UDP-N-acetyl-alpha-D-glucosamine. UTP + N-Acetyl-alpha-D-glucosamine 1-phosphate <=> Diphosphate + UDP-N-acetyl-alpha-D-glucosamine (R00416, EC 2.7.7.23). Catalysed by bifunctional UDP-N-acetylglucosamine pyrophosphorylase / glucosamine-1-phosphate N-acetyltransferase: glmU (PXD02_04910).
